Cell cycle organisation > organelle division > plastid division > peptidoglycan system > GlcNAc:UDP-N-acetylmuramic acid pentapeptide-PP-undecaprenol formation > enzyme MraY
Calamus simplicifolius, MapMan bin assignment (PLAZA 5.0)

Identifier: 13.6.1.8.3.1
Parent bin: Cell cycle organisation > organelle division > plastid division > peptidoglycan system > GlcNAc:UDP-N-acetylmuramic acid pentapeptide-PP-undecaprenol formation

Genes assigned to this bin (2):
- CALSI_Maker00037729
- CALSI_Maker00027193
